ADP-L-glycero-beta-D-manno-heptose biosynthesis in Franconibacter pulveris

Class: Nucleotide-sugar biosynthesis. Proteins placed by automatic annotation (unreviewed entries).

Sub-pathway: ADP-L-glycero-beta-D-manno-heptose from D-glycero-beta-D-manno-heptose 7-phosphate
Step 2 of 4: D-glycero-beta-D-manno-heptose 1,7-bisphosphate 7-phosphatase (EC 3.1.3.82). Genes: ACH50_07145 (A0A0J8VR65)
  D-glycero-beta-D-manno-heptose 1,7-bisphosphate + H2O = D-glycero-beta-D-manno-heptose 1-phosphate + phosphate [RHEA:28518]
Step 3 of 4: D-glycero-beta-D-manno-heptose 1-phosphate adenylyltransferase (EC 2.7.7.70); D-glycero-beta-D-manno-heptose-7-phosphate kinase (EC 2.7.1.167). Genes: hldE (ACH50_10540, A0A0J8VNL6)
  D-glycero-beta-D-manno-heptose 1-phosphate + ATP + H(+) = ADP-D-glycero-beta-D-manno-heptose + diphosphate [RHEA:27465]
  D-glycero-beta-D-manno-heptose 7-phosphate + ATP = D-glycero-beta-D-manno-heptose 1,7-bisphosphate + ADP + H(+) [RHEA:27473]
Step 4 of 4: ADP-glyceromanno-heptose 6-epimerase (EC 5.1.3.20). Genes: rfaD (ACH50_20825, A0A0J8VGA6)
  ADP-D-glycero-beta-D-manno-heptose = ADP-L-glycero-beta-D-manno-heptose [RHEA:17577]
